(R)-pantothenate biosynthesis in Marchantia polymorpha

Class: Cofactor biosynthesis. Proteins placed by automatic annotation (unreviewed entries).

Sub-pathway: (R)-pantoate from 3-methyl-2-oxobutanoate
Step 1 of 2: 3-methyl-2-oxobutanoate hydroxymethyltransferase (EC 2.1.2.11). Genes: MARPO_0035s0043 (A0A2R6X566)
  (6R)-5,10-methylene-5,6,7,8-tetrahydrofolate + 3-methyl-2-oxobutanoate + H2O = 2-dehydropantoate + (6S)-5,6,7,8-tetrahydrofolate [RHEA:11824]

Sub-pathway: (R)-pantothenate from (R)-pantoate and beta-alanine
Step 1 of 1: pantoate--beta-alanine ligase (AMP-forming) (EC 6.3.2.1). Genes: MARPO_0006s0023 (A0A2R6XPD9)
  (R)-pantoate + beta-alanine + ATP = (R)-pantothenate + AMP + diphosphate + H(+) [RHEA:10912]
